Organism: Gilliamella intestini. Proteins placed by automatic annotation (unreviewed entries).

Sub-pathway: nicotinate D-ribonucleotide from nicotinate
Step 1 of 1: nicotinate phosphoribosyltransferase (EC 6.3.4.21). Genes: pncB (GA0061080_100950, A0A1C4A9L6)
  5-phospho-alpha-D-ribose 1-diphosphate + nicotinate + ATP + H2O = nicotinate beta-D-ribonucleotide + ADP + phosphate + diphosphate [RHEA:36163]

Sub-pathway: deamido-NAD(+) from nicotinate D-ribonucleotide
Step 1 of 1: nicotinate-nucleotide adenylyltransferase (EC 2.7.7.18). Genes: nadD (GA0061080_10485, A0A1C4CSP6)
  nicotinate beta-D-ribonucleotide + ATP + H(+) = deamido-NAD(+) + diphosphate [RHEA:22860]

Sub-pathway: NAD(+) from deamido-NAD(+) (L-Gln route)
Step 1 of 1: NAD(+) synthase (glutamine-hydrolyzing) (EC 6.3.5.1). Genes: nadE (GA0061080_100378, A0A1C3Z959)
  deamido-NAD(+) + L-glutamine + ATP + H2O = L-glutamate + AMP + diphosphate + NAD(+) + H(+) [RHEA:24384]

Pathway: NAD(+) biosynthesis (cofactor biosynthesis) in Gilliamella intestini.
